Organism: Paenibacillus donghaensis. Proteins placed by automatic annotation (unreviewed entries).

Sub-pathway: FMN from riboflavin (ATP route)
Step 1 of 1: riboflavin kinase (EC 2.7.1.26); FAD synthase (EC 2.7.7.2). Genes: ribF (B9T62_16355, A0A2Z2K757)
  riboflavin + ATP = FMN + ADP + H(+) [RHEA:14357]
  FMN + ATP + H(+) = FAD + diphosphate [RHEA:17237]

Pathway: FMN biosynthesis (cofactor biosynthesis) in Paenibacillus donghaensis.
